Target: Pex16
Organism: Mus musculus (translated from human by orthology)
Identifier: Q91XC9
Protein name: Peroxisomal membrane protein PEX16

Regulation collected from pathway and interaction resources:
- Binding partners, no direction known: Pex19 [HINT, HPRD, IntAct, Lit-BM-17, SPIKE; PMID 11390669, 12096124, 14709540, 20531392, 29997244, 31467278, 33961781, 37398436, 10704444, 25416956, 32814053, 26186194, 16189514]; Pex3 [HINT, HuRI, IntAct, SPIKE; PMID 16280322, 38225382, 32296183, 17145710]